Vancomycin resistance - Martelella lutilitoris
KEGG pathway mlut01502
Organism: Martelella lutilitoris (Prokaryotes > Bacteria > Alphaproteobacteria > Martelella)
Projected from a reference pathway through KEGG orthologs, so not all of it need apply to this organism.
Class: Human Diseases > Drug resistance: antimicrobial

Genes:
- JET14_07090: D-alanine--D-alanine ligase [K01921; EC 6.3.2.4]
- alr (JET14_09020): alanine racemase [K01775; EC 5.1.1.1]
- murF (JET14_07055): UDP-N-acetylmuramoyl-tripeptide--D-alanyl-D-alanine ligase [K01929; EC 6.3.2.10]
- JET14_07060: phospho-N-acetylmuramoyl-pentapeptide-transferase [K01000; EC 2.7.8.13]
- murG (JET14_07075): undecaprenyldiphospho-muramoylpentapeptide beta-N-acetylglucosaminyltransferase [K02563; EC 2.4.1.227]
